Phenylalanine metabolism in Phyllobacterium sp.
Subsystem of Phyllobacterium_sp__MAG_01__testmultiplegenomes_RAST_fbamodel_SEED_model (TheMEMOLab/SalmonMicrobialGenomeAtlas_SMGA), a genome-scale metabolic model of Phyllobacterium sp.. It holds 7 reactions and 27 genes.
The model file names no subsystems; reactions are grouped by the subsystem or pathway that their identifiers have in BiGG, VMH, KEGG or MetaCyc, so a group may be only a fragment of its pathway.

1. acetaldehyde:NAD+ oxidoreductase (CoA-acetylating) (rxn00171_c0), EC 1.2.1.10
   NAD + CoA + Acetaldehyde ⇌ NADH + Acetyl-CoA + H+  (cytosol_0)
   Genes: Phyllobacterium_sp._MAG_01__testmultiplegenomes.RAST.CDS.1311 or Phyllobacterium_sp._MAG_01__testmultiplegenomes.RAST.CDS.1783

2. Succinyl-CoA:acetyl-CoA C-acyltransferase (rxn00598_c0), EC 2.3.1.-, 2.3.1.16, 2.3.1.174
   Acetyl-CoA + 5 H+ + Succinyl-CoA → CoA + 3-Oxoadipyl-CoA  (cytosol_0)
   Genes: Phyllobacterium_sp._MAG_01__testmultiplegenomes.RAST.CDS.3896 or Phyllobacterium_sp._MAG_01__testmultiplegenomes.RAST.CDS.1959

3. (S)-3-hydroxyacyl-CoA:NAD+ oxidoreductase (rxn04750_c0), EC 1.1.1.157, 1.1.1.35
   NAD + 4 H+ + (3S)-3-Hydroxyadipyl-CoA ⇌ NADH + 3-Oxoadipyl-CoA  (cytosol_0)
   Genes: Phyllobacterium_sp._MAG_01__testmultiplegenomes.RAST.CDS.2888 or Phyllobacterium_sp._MAG_01__testmultiplegenomes.RAST.CDS.3327

4. 2-phenylacetamide amidohydrolase (rxn01843_c0), EC 3.5.1.4
   H2O + H+ + 2-Phenylacetamide ⇌ NH3 + PACT  (cytosol_0)
   Genes: Phyllobacterium_sp._MAG_01__testmultiplegenomes.RAST.CDS.756 or Phyllobacterium_sp._MAG_01__testmultiplegenomes.RAST.CDS.4209 or Phyllobacterium_sp._MAG_01__testmultiplegenomes.RAST.CDS.356

5. L Phenylalanine tetrahydrobiopterin oxygen oxidoreductase 4 hydroxylating (rxn01315_c0), EC 1.14.16.1
   O2 + L-Phenylalanine + Tetrahydrobiopterin → H2O + L-Tyrosine + Dihydrobiopterin  (cytosol_0)
   Genes: Phyllobacterium_sp._MAG_01__testmultiplegenomes.RAST.CDS.3580 or Phyllobacterium_sp._MAG_01__testmultiplegenomes.RAST.CDS.82

6. L-Phenylalanine:2-oxoglutarate aminotransferase (rxn00493_c0), EC 2.6.1.1, 2.6.1.5, 2.6.1.57
   2-Oxoglutarate + L-Phenylalanine ⇌ L-Glutamate + Phenylpyruvate  (cytosol_0)
   Genes: (Phyllobacterium_sp._MAG_01__testmultiplegenomes.RAST.CDS.476 and Phyllobacterium_sp._MAG_01__testmultiplegenomes.RAST.CDS.476) or (Phyllobacterium_sp._MAG_01__testmultiplegenomes.RAST.CDS.2379 or Phyllobacterium_sp._MAG_01__testmultiplegenomes.RAST.CDS.3213 or Phyllobacterium_sp._MAG_01__testmultiplegenomes.RAST.CDS.358 or Phyllobacterium_sp._MAG_01__testmultiplegenomes.RAST.CDS.3242 or Phyllobacterium_sp._MAG_01__testmultiplegenomes.RAST.CDS.3836 or Phyllobacterium_sp._MAG_01__testmultiplegenomes.RAST.CDS.2901 or Phyllobacterium_sp._MAG_01__testmultiplegenomes.RAST.CDS.4192 or Phyllobacterium_sp._MAG_01__testmultiplegenomes.RAST.CDS.3723 or Phyllobacterium_sp._MAG_01__testmultiplegenomes.RAST.CDS.3945 or Phyllobacterium_sp._MAG_01__testmultiplegenomes.RAST.CDS.451 or Phyllobacterium_sp._MAG_01__testmultiplegenomes.RAST.CDS.1314 or Phyllobacterium_sp._MAG_01__testmultiplegenomes.RAST.CDS.3946)

7. Phenylpyruvate:oxygen oxidoreductase (hydroxylating,decarboxylating) (rxn00999_c0), EC 1.13.11.27
   O2 + Phenylpyruvate → CO2 + 2-Hydroxyphenylacetate  (cytosol_0)
   Genes: Phyllobacterium_sp._MAG_01__testmultiplegenomes.RAST.CDS.3853 or Phyllobacterium_sp._MAG_01__testmultiplegenomes.RAST.CDS.410 or Phyllobacterium_sp._MAG_01__testmultiplegenomes.RAST.CDS.2133